L-methionine biosynthesis via salvage pathway in Pasteurella dagmatis ATCC 43325

Class: Amino-acid biosynthesis. Proteins placed by automatic annotation (unreviewed entries).

Sub-pathway: S-methyl-5-thio-alpha-D-ribose 1-phosphate from S-methyl-5'-thioadenosine (hydrolase route)
Step 1 of 2: adenosylhomocysteine nucleosidase (EC 3.2.2.9); methylthioadenosine nucleosidase (EC 3.2.2.16). Genes: mtnN (HMPREF0621_1750, C9PRX6)
  S-methyl-5'-thioadenosine + H2O = 5-(methylsulfanyl)-D-ribose + adenine [RHEA:13617]
  5'-deoxyadenosine + H2O = 5-deoxy-D-ribose + adenine [RHEA:29859]
  S-adenosyl-L-homocysteine + H2O = S-(5-deoxy-D-ribos-5-yl)-L-homocysteine + adenine [RHEA:17805]
